Organism: Alteromonas australica. Proteins placed by automatic annotation (unreviewed entries).

Sub-pathway: 1-deoxy-D-xylulose 5-phosphate from D-glyceraldehyde 3-phosphate and pyruvate
Step 1 of 1: 1-deoxy-D-xylulose-5-phosphate synthase (EC 2.2.1.7). Genes: dxs (EP13_12525, A0A075P373)
  D-glyceraldehyde 3-phosphate + pyruvate + H(+) = 1-deoxy-D-xylulose 5-phosphate + CO2 [RHEA:12605]

Pathway: 1-deoxy-D-xylulose 5-phosphate biosynthesis (metabolic intermediate biosynthesis) in Alteromonas australica.
